O-glycan degradation in Acinetobacter junii CIP 64 5
Subsystem of AGORA2 Acinetobacter junii CIP 64 5, a genome-scale metabolic model of Acinetobacter junii CIP 64 5, version 2.01. It holds 4 reactions and 1 gene.

reaction | equation | compartment | EC | gene rule | PMID
GD1BS: GD1b synthase | CMP-N-acetyl-beta-neuraminate(2-) + ganglioside GM1 <-> CMP + GD1b + H+ | cytosol | - | F948_RS10850 | -
GD2S: GD2 synthase | N-Acetyl-D-galactosaminyl-1,4-beta-N-acetylneuraminyl-2,3-alpha-D- galactosyl-1,4-beta-D-glucosylceramide + CMP-N-acetyl-beta-neuraminate(2-) <-> CMP + GD2 + H+ | cytosol | - | F948_RS10850 | -
GQ1S: GQ1 synthase | CMP-N-acetyl-beta-neuraminate(2-) + GT1a <-> CMP + GQ1 + H+ | cytosol | - | F948_RS10850 | -
GT1BS: GT1b synthase | CMP-N-acetyl-beta-neuraminate(2-) + N-acetylneuraminosyl-D-galactosyl-N-acetyl-D-galactosaminyl-(N-acetylneuraminosyl)-D-galactosyl-D-glucosylceramide dianion <-> CMP + GT1b + H+ | cytosol | - | F948_RS10850 | -